Osmoregulated periplasmic glucan (OPG) biosynthesis in Erwinia psidii

Class: Glycan metabolism. Proteins placed by automatic annotation (unreviewed entries).

Other members. Genes: mdoC (EB241_19690, A0A3N6RUD3), mdoH (EB241_19700, A0A3N6S988), EB241_01025 (A0A3N6SFH3), mdoG (EB241_19695, A0A3N6UKX8)
